Organism: Zea mays
Source: MaizeCyc Gramene table (computationally predicted pathway/genome database)

Reactions in order:
1. chorismate + L-glutamine => 4-amino-4-deoxychorismate + L-glutamate (EC 2.6.1.85)
   enzyme: Anthranilate synthase, encoded by GBWI-62019
2. 4-amino-4-deoxychorismate => H+ + 4-aminobenzoate + pyruvate (EC 4.1.3.38)
   enzyme: Branched-chain-amino-acid transaminase, encoded by GBWI-66753

Genes (2): GBWI-62019, GBWI-66753

The pathway described above is: p-aminobenzoate biosynthesis

Identifier: PWY-6543
Synonyms: pABA biosynthesis I; plastidial PABA biosynthesis; PABA biosynthesis in plastids; p-aminobenzoate biosynthesis I
Pathway class: 4-Aminobenzoate Biosynthesis
Linked pathways: 4-aminobenzoate -> tetrahydrofolate biosynthesis
Evidence in the reference record: experimental

Summary (from the reference record of this pathway):
4-Aminobenzoate is an important metabolic intermediate, leading to the biosynthesis of various products such as folates, ubiquinone (in eukaryotes), and various bacterial antibiotics (e.g.. candicidin). 4-Aminobenzoate is produced from chorismate in two steps. In the first step EC 2.6.1.85, aminodeoxychorismate synthase, synthesizes 4-amino-4-deoxychorismate from chorismate and L-glutamine. The enzyme is composed from two subunit, PabA and PabB (in some organisms they are fused together into a bifunctional protein). PabA functions as a glutaminase, but only when in complex with PabB. PabB is an aminodeoxychorismate synthase that utilizes chorismate, and the nacent ammonia derived from glutamine hydrolysis by PabA, as substrates. In the absence of PabA, PabB can utilize added ammonia (at a reduced rate) to aminate chorismate and produce 4-amino-4-deoxychorismate [PMID 1637823, 2251281]. In the second step EC 4.1.3.38, aminodeoxychorismate lyase (PabC), forms the final product. The reaction involves the elimination of pyruvate from 4-amino-4-deoxychorismate with concomitant aromatization of the cyclohexadiene ring. The enzyme is classified as an α,β-lyase of the fold-type IV family, and requires pyridoxal 5'-phosphate for activity [PMID 11011151].
